Organism: Marchantia polymorpha
Source: MapMan bin assignment (PLAZA 5.0)

Genes assigned to this bin (1):
- Mapoly0016s0080

MapMan bin: RNA processing > RNA 3'-end processing > mRNA polyadenylation > Cleavage Factor II (CF-IIm) complex > component Clp1
Identifier: 16.3.1.5.1
Parent bin: RNA processing > RNA 3'-end processing > mRNA polyadenylation > Cleavage Factor II (CF-IIm) complex
